A KEGG organism pathway
Organism: Chelatococcus sp. CO-6 (Prokaryotes > Bacteria > Alphaproteobacteria > Chelatococcus)
Genes are placed on KEGG's reference pathway by orthology. The organism may not use every step.

Reaction sequence 1
1) D-Fructose 6-phosphate + D-Glyceraldehyde 3-phosphate <=> D-Erythrose 4-phosphate + D-Xylulose 5-phosphate (R01067, EC 2.2.1.1). Catalysed by transketolase: AL346_03090.
2) D-Erythrose 4-phosphate + D-Fructose 6-phosphate <=> Sedoheptulose 7-phosphate + D-Glyceraldehyde 3-phosphate. Sedoheptulose 7-phosphate + D-Glyceraldehyde 3-phosphate <=> D-Erythrose 4-phosphate + D-Fructose 6-phosphate (R08575, EC 2.2.1.2). Catalysed by transaldolase: AL346_08065.
3) Sedoheptulose 7-phosphate + D-Glyceraldehyde 3-phosphate <=> D-Ribose 5-phosphate + D-Xylulose 5-phosphate (R01641, EC 2.2.1.1). Catalysed by transketolase: AL346_03090.
4) D-Xylulose 5-phosphate <=> D-Ribulose 5-phosphate. D-Ribulose 5-phosphate <=> D-Xylulose 5-phosphate (R01529, EC 5.1.3.1). Catalysed by ribulose-phosphate 3-epimerase: AL346_01110.
5) D-Ribulose 5-phosphate <=> D-Ribose 5-phosphate. D-Ribose 5-phosphate <=> D-Ribulose 5-phosphate (R01056, EC 5.3.1.6). Catalysed by ribose 5-phosphate isomerase A: AL346_14400.

Reaction sequence 2 (genes listed for only part of it)
1) beta-D-Glucose 6-phosphate => D-Glucono-1,5-lactone 6-phosphate. beta-D-Glucose 6-phosphate + NADP+ <=> D-Glucono-1,5-lactone 6-phosphate + NADPH + H+ (R02736, EC 1.1.1.363, 1.1.1.49). Catalysed by glucose-6-phosphate 1-dehydrogenase: AL346_18765. Alternatively: beta-D-Glucose 6-phosphate + NAD+ <=> D-Glucono-1,5-lactone 6-phosphate + NADH + H+ (R10907, EC 1.1.1.363). Catalysed by glucose-6-phosphate 1-dehydrogenase: AL346_18765.
2) D-Glucono-1,5-lactone 6-phosphate => 6-Phospho-D-gluconate. Reaction R02035. No gene is listed for this step.
3) 6-Phospho-D-gluconate => D-Ribulose 5-phosphate. Reaction R01528 or R10221. No gene is listed for this step.
4) D-Ribulose 5-phosphate <=> D-Xylulose 5-phosphate. Reaction R01529 (AL346_01110), as in step 4 of reaction sequence 1.
5) From the product of step 3: D-Ribulose 5-phosphate <=> D-Ribose 5-phosphate. Reaction R01056 (AL346_14400), as in step 5 of reaction sequence 1.
6) D-Ribose 5-phosphate + D-Xylulose 5-phosphate <=> Sedoheptulose 7-phosphate + D-Glyceraldehyde 3-phosphate. Reaction R01641 (AL346_03090), as in step 3 of reaction sequence 1.
7) Sedoheptulose 7-phosphate + D-Glyceraldehyde 3-phosphate <=> D-Erythrose 4-phosphate + D-Fructose 6-phosphate. Reaction R08575 (AL346_08065), as in step 2 of reaction sequence 1.
8) D-Erythrose 4-phosphate + D-Xylulose 5-phosphate <=> D-Fructose 6-phosphate + D-Glyceraldehyde 3-phosphate. Reaction R01067 (AL346_03090), as in step 1 of reaction sequence 1.
9) D-Fructose 6-phosphate <=> alpha-D-Glucose 6-phosphate. alpha-D-Glucose 6-phosphate <=> D-Fructose 6-phosphate (R13199, EC 5.3.1.9). Catalysed by glucose-6-phosphate isomerase: AL346_12690.
10) alpha-D-Glucose 6-phosphate <=> beta-D-Glucose 6-phosphate (R02739, EC 5.3.1.9). Catalysed by glucose-6-phosphate isomerase: AL346_12690.

Reaction sequence 3 (genes listed for only part of it)
1) D-Ribulose 5-phosphate + Formaldehyde <=> D-arabino-Hex-3-ulose 6-phosphate. Reaction R05338. No gene is listed for this step.
2) D-arabino-Hex-3-ulose 6-phosphate <=> D-Fructose 6-phosphate (R05339, EC 5.3.1.27). Catalysed by 6-phospho-3-hexuloisomerase: AL346_04430.
3) D-Fructose 6-phosphate => D-Fructose 1,6-bisphosphate. ATP + D-Fructose 6-phosphate <=> ADP + D-Fructose 1,6-bisphosphate (R00756, EC 2.7.1.11). Catalysed by 6-phosphofructokinase 2: AL346_17705.
4) D-Fructose 1,6-bisphosphate <=> D-Glyceraldehyde 3-phosphate. D-Fructose 1,6-bisphosphate <=> Glycerone phosphate + D-Glyceraldehyde 3-phosphate (R01068, EC 4.1.2.13). Catalysed by fructose-bisphosphate aldolase, class II: AL346_03110, AL346_22220.

Reaction sequence 4 (genes listed for only part of it)
1) beta-D-Glucose 6-phosphate => D-Glucono-1,5-lactone 6-phosphate. Reaction R02736 (AL346_18765), as in step 1 of reaction sequence 2.
2) D-Glucono-1,5-lactone 6-phosphate => 6-Phospho-D-gluconate. Reaction R02035. No gene is listed for this step.
3) 6-Phospho-D-gluconate => 2-Dehydro-3-deoxy-6-phospho-D-gluconate. 6-Phospho-D-gluconate <=> 2-Dehydro-3-deoxy-6-phospho-D-gluconate + H2O (R02036, EC 4.2.1.12). Catalysed by phosphogluconate dehydratase: AL346_18760.
4) 2-Dehydro-3-deoxy-6-phospho-D-gluconate <=> D-Glyceraldehyde 3-phosphate + Pyruvate (R05605, EC 4.1.2.14). Catalysed by 2-dehydro-3-deoxyphosphogluconate aldolase / (4S)-4-hydroxy-2-oxoglutarate aldolase: AL346_18730.

Further reactions
  D-Ribose 5-phosphate <=> 5-Phospho-alpha-D-ribose 1-diphosphate. ATP + D-Ribose 5-phosphate <=> AMP + 5-Phospho-alpha-D-ribose 1-diphosphate (R01049, EC 2.7.6.1). Catalysed by ribose-phosphate pyrophosphokinase: AL346_02525, AL346_10600, AL346_17675.
  2-Dehydro-3-deoxy-D-gluconate => 2-Dehydro-3-deoxy-6-phospho-D-gluconate. ATP + 2-Dehydro-3-deoxy-D-gluconate <=> ADP + 2-Dehydro-3-deoxy-6-phospho-D-gluconate (R01541, EC 2.7.1.45). Catalysed by 2-dehydro-3-deoxygluconokinase: AL346_14070.
  D-Xylulose 5-phosphate => D-Glyceraldehyde 3-phosphate. D-Xylulose 5-phosphate + Orthophosphate <=> Acetyl phosphate + D-Glyceraldehyde 3-phosphate + H2O (R01621, EC 4.1.2.9). Catalysed by xylulose-5-phosphate/fructose-6-phosphate phosphoketolase: AL346_10560.
  D-Fructose 1,6-bisphosphate => D-Fructose 6-phosphate. D-Fructose 1,6-bisphosphate + H2O <=> D-Fructose 6-phosphate + Orthophosphate (R00762, EC 3.1.3.11). Catalysed by fructose-1,6-bisphosphatase II / sedoheptulose-1,7-bisphosphatase: glpX (AL346_00315).
  alpha-D-Glucose 6-phosphate <=> beta-D-Fructose 6-phosphate (R02740, EC 5.3.1.9). Catalysed by glucose-6-phosphate isomerase: AL346_12690.
  D-Glycerate => 2-Phospho-D-glycerate. D-Glycerate + ATP <=> 2-Phospho-D-glycerate + ADP (R08572, EC 2.7.1.165). Catalysed by glycerate 2-kinase: AL346_03285.
  D-Glucono-1,5-lactone => D-Gluconic acid. D-Glucono-1,5-lactone + H2O <=> D-Gluconic acid (R01519, EC 3.1.1.17). Catalysed by gluconolactonase: AL346_18240, AL346_18545, AL346_24110.
  D-Ribose <=> D-Ribose 5-phosphate. ATP + D-Ribose <=> ADP + D-Ribose 5-phosphate (R01051, EC 2.7.1.15). Catalysed by ribokinase: AL346_05965.
  alpha-D-Ribose 1-phosphate <=> D-Ribose 5-phosphate (R01057, EC 5.4.2.2, 5.4.2.7). Catalysed by phosphoglucomutase: AL346_10570; phosphopentomutase: AL346_05990; phosphomannomutase / phosphoglucomutase: AL346_06080.
  beta-D-Glucose <=> D-Glucono-1,5-lactone. beta-D-Glucose + NAD+ <=> D-Glucono-1,5-lactone + NADH + H+ (R01520, EC 1.1.1.47). Catalysed by glucose 1-dehydrogenase: AL346_18540.
  beta-D-Glucose <=> D-Glucono-1,5-lactone. beta-D-Glucose + NADP+ <=> D-Glucono-1,5-lactone + NADPH + H+ (R01521, EC 1.1.1.47). Catalysed by glucose 1-dehydrogenase: AL346_18540.
  2-Deoxy-D-ribose 1-phosphate <=> 2-Deoxy-D-ribose 5-phosphate (R02749, EC 5.4.2.7). Catalysed by phosphopentomutase: AL346_05990.
  2-Deoxy-D-ribose 5-phosphate <=> D-Glyceraldehyde 3-phosphate. 2-Deoxy-D-ribose 5-phosphate <=> D-Glyceraldehyde 3-phosphate + Acetaldehyde (R01066, EC 4.1.2.4). Catalysed by deoxyribose-phosphate aldolase: AL346_10390.
  Deoxyribose <=> 2-Deoxy-D-ribose 5-phosphate. 2-Deoxy-D-ribose 5-phosphate + ADP <=> Deoxyribose + ATP (R02750, EC 2.7.1.15). Catalysed by ribokinase: AL346_05965.
  D-Glucose => D-Glucono-1,5-lactone. D-Glucose + Ubiquinone <=> D-Glucono-1,5-lactone + Ubiquinol (R06620, EC 1.1.5.2). Catalysed by quinoprotein glucose dehydrogenase: AL346_19480.
  D-Ribose 1,5-bisphosphate => 5-Phospho-alpha-D-ribose 1-diphosphate. D-Ribose 1,5-bisphosphate + ATP <=> 5-Phospho-alpha-D-ribose 1-diphosphate + ADP (R06836, EC 2.7.4.23). Catalysed by ribose 1,5-bisphosphokinase: AL346_20170.

Compounds on the reference map, across all species
Pyruvate; D-Glucose; D-Fructose 6-phosphate; D-Ribose 5-phosphate; D-Glyceraldehyde 3-phosphate; 5-Phospho-alpha-D-ribose 1-diphosphate; D-Ribose; 3-Phospho-D-glycerate; D-Glucono-1,5-lactone; D-Ribulose 5-phosphate; 2-Dehydro-3-deoxy-D-gluconate; beta-D-Glucose; D-Xylulose 5-phosphate; D-Gluconic acid; D-Glycerate; D-Erythrose 4-phosphate; 6-Phospho-D-gluconate; D-Fructose 1,6-bisphosphate; D-Glyceraldehyde; alpha-D-Ribose 1-phosphate; 2-Phospho-D-glycerate; alpha-D-Glucose 6-phosphate; 2-Deoxy-D-ribose 1-phosphate; 2-Deoxy-D-ribose 5-phosphate; D-Ribose 1,5-bisphosphate; beta-D-Glucose 6-phosphate; D-Ribulose 1,5-bisphosphate; 6-Phospho-2-dehydro-D-gluconate; D-Glucono-1,5-lactone 6-phosphate; Deoxyribose; Sedoheptulose; 2-Amino-2-deoxy-D-gluconate; 2-Dehydro-3-deoxy-6-phospho-D-gluconate; Sedoheptulose 7-phosphate; D-arabino-Hex-3-ulose 6-phosphate; 2-Keto-D-gluconic acid; D-Glucosaminate-6-phosphate

Name of this pathway: Pentose phosphate pathway - Chelatococcus sp. CO-6
KEGG pathway chel00030
Class: Metabolism > Carbohydrate metabolism

The pentose phosphate pathway is a process of glucose turnover that produces NADPH as reducing equivalents and pentoses as essential parts of nucleotides. There are two different phases in the pathway. One is irreversible oxidative phase in which glucose-6P is converted to ribulose-5P by oxidative decarboxylation, and NADPH is generated. The other is reversible non-oxidative phase in which phosphorylated sugars are interconverted to generate xylulose-5P, ribulose-5P, and ribose-5P. Phosphoribosyl pyrophosphate (PRPP) formed from ribose-5P is an activated compound used in the biosynthesis of histidine and purine/pyrimidine nucleotides. This pathway map also shows the Entner-Doudoroff pathway where 6-P-gluconate is dehydrated and then cleaved into pyruvate and glyceraldehyde-3P.

Modules complete in this genome
  Glucuronate degradation, glucuronate => pyruvate + glyceraldehyde-3P (M00061)
  PRPP biosynthesis, ribose-5P => PRPP (M00005)
  Pentose phosphate pathway, non-oxidative phase, fructose-6P => ribose-5P (M00007)

Related pathways
  Glycolysis / Gluconeogenesis; Pentose and glucuronate interconversions; Galactose metabolism; Purine metabolism; Pyrimidine metabolism; Histidine metabolism; Glyoxylate and dicarboxylate metabolism; Vitamin B6 metabolism
